# Carbohydrate metabolism > sorbitol metabolism > aldose 6-phosphate reductase

Organism: Zea mays
Source: MapMan bin assignment (MapMan store resource 537)

Genes assigned to this bin (1):
- LOC100282728 (NADP-dependent D-sorbitol-6-phosphate dehydrogenase)

Identifier: 3.5.1
Parent bin: Carbohydrate metabolism > sorbitol metabolism
